FMN biosynthesis in Gandjariella thermophila

Class: Cofactor biosynthesis. Proteins placed by automatic annotation (unreviewed entries).

Sub-pathway: FMN from riboflavin (ATP route)
Step 1 of 1: riboflavin kinase (EC 2.7.1.26); FAD synthase (EC 2.7.7.2). Genes: GTS_21480 (A0A4D4J1K8)
  riboflavin + ATP = FMN + ADP + H(+) [RHEA:14357]
  FMN + ATP + H(+) = FAD + diphosphate [RHEA:17237]
